AGORA2 Klebsiella pneumoniae ERR2221118, a genome-scale metabolic model of Klebsiella pneumoniae ERR2221118: subsystems with one or two reactions
Reactions are grouped by the subsystem they have in other AGORA2 strains.

Polycyclic aromatic hydrocarbon degradation
- 1-Hydroxy-2-naphthoate + 2 H+ + NADH + O2 => 1,2-Naphthalenediol + CO2 + H2O + NAD+ in the cytoplasm. Salicylate hydroxylase (EC 1.14.13.1), encoded by ERR2221118.contigs.RAST.CDS.2067.
- H+ + NADH + O2 + Salicylic acid, o-Hydroxybenzoic acid => Catechol + CO2 + H2O + NAD+ in the cytoplasm. salicylate,NADH:oxygen oxidoreductase (1-hydroxylating, decarboxylating) (EC 1.14.13.1), encoded by ERR2221118.contigs.RAST.CDS.2067.

Carbon fixation pathways in prokaryotes
- 3-hydroxypropanoyl-CoA(4-) <=> H2O + acryloyl-CoA(4-) in the cytoplasm. 3-Hydroxypropionyl-CoA hydro-lyase, encoded by ERR2221118.contigs.RAST.CDS.4036 or ERR2221118.contigs.RAST.CDS.4503.

Aminobenzoate degradation
- 4-nitrophenyl phosphate(2-) + H2O => H+ + phosphate + 4-Hydroxynitrobenzene, p-Nitrophenol in the cytoplasm. 4-Nitrophenyl phosphate phosphohydrolase (EC 3.1.3.1, 3.1.3.2, 3.1.3.41), encoded by ERR2221118.contigs.RAST.CDS.5341.
- Benzamide + H2O => benzoate + Ammonium in the cytoplasm. Acylamide aminohydrolase (EC 3.5.1.4), encoded by ERR2221118.contigs.RAST.CDS.51 or ERR2221118.contigs.RAST.CDS.3004 or ERR2221118.contigs.RAST.CDS.2681.

Phosphonate and phosphinate metabolism
- (2-Aminoethyl)phosphonate + Pyruvate => L-alanine + Phosphonoacetaldehyde in the cytoplasm. 2 aminoethylphosphonate pyruvate transaminase (EC 2.6.1.37), encoded by ERR2221118.contigs.RAST.CDS.3569.

Methane metabolism
- formaldehyde + H2O + NAD+ => Formate + 2 H+ + NADH in the cytoplasm. aldehyde dehydrogenase (formaldehyde, NAD) (EC 1.2.1.46), no gene assigned.

Transport, extracellular
- Benzamide [extracellular] <=> Benzamide [periplasm]. Benzamide diffusion extracellular to periplasm, no gene assigned.

Biosynthesis of siderophore group nonribosomal peptides
- H2O + Isochorismate => 2,3-Dihydro-2,3-dihydroxybenzoate + Pyruvate in the cytoplasm. isochorismatase (EC 3.3.2.1), encoded by ERR2221118.contigs.RAST.CDS.2728 or ERR2221118.contigs.RAST.CDS.5350.
- 2,3-Dihydro-2,3-dihydroxybenzoate + NAD+ <=> 2,3-Dihydroxybenzoate + H+ + NADH in the cytoplasm. 2,3-dihydro-2,3-dihydroxybenzoate dehydrogenase (EC 1.3.1.28), encoded by ERR2221118.contigs.RAST.CDS.2727.

Nucleotide sugar metabolism
- dTTP + D-Glucose 1-phosphate + H+ => dTDP-glucose(2-) + Diphosphate in the cytoplasm. Glucose-1-Phosphate Thymidylyltransferase (EC 2.7.7.24), encoded by ERR2221118.contigs.RAST.CDS.4083.
- dTDP-glucose(2-) => dTDP-4-dehydro-6-deoxy-alpha-D-glucose(2-) + H2O in the cytoplasm. DTDPglucose 4, 6-Dehydratase (EC 4.2.1.46), encoded by ERR2221118.contigs.RAST.CDS.4084 or ERR2221118.contigs.RAST.CDS.955.

tRNA Charging
- L-Glutamyl-tRNA(Glu) + H+ + NADPH => L-Glutamate 1-semialdehyde + NADP+ + tRNA (Glu) in the cytoplasm. glutamyl-tRNA reductase (EC 1.2.1.70), encoded by ERR2221118.contigs.RAST.CDS.3538.
- ATP + L-glutamate + tRNA (Glu) => AMP + L-Glutamyl-tRNA(Glu) + Diphosphate in the cytoplasm. Glutamyl-tRNA synthetase (EC 6.1.1.17), encoded by ERR2221118.contigs.RAST.CDS.3367.

Miscellaneous
- CO2 + H2O <=> H+ + Bicarbonate in the cytoplasm. Carboxylic Acid Dissociation (EC 4.2.1.1), encoded by ERR2221118.contigs.RAST.CDS.5538 or ERR2221118.contigs.RAST.CDS.847 or ERR2221118.contigs.RAST.CDS.563.
- Hydrogen peroxide + methanol => formaldehyde + 2 H2O in the cytoplasm. Peroxidase (Multiple Substrates) (EC 1.11.1.21, 1.11.1.6, 1.11.1.7), no gene assigned.

Squalene and cholesterol synthesis
- Isopentenyl diphosphate <=> Dimethylallyl diphosphate in the cytoplasm. Isopentenyl-Diphosphate D-Isomerase (EC 5.3.3.2), encoded by ERR2221118.contigs.RAST.CDS.5686.

Nitrogen metabolism
- NADH + 2 Nitric oxide + 2 O2 => H+ + NAD+ + 2 Nitrate in the cytoplasm. nitric oxide dioxygenase (EC 1.14.12.17), encoded by ERR2221118.contigs.RAST.CDS.3242.
- NADPH + 2 Nitric oxide + 2 O2 => H+ + NADP+ + 2 Nitrate in the cytoplasm. nitric oxide dioxygenase (EC 1.14.12.17), encoded by ERR2221118.contigs.RAST.CDS.3242.

Aminophosphonate metabolism
- H2O + Phosphonoacetaldehyde => Acetaldehyde + phosphate in the cytoplasm. phosphonoacetaldehyde hydrolase (EC 3.11.1.1), encoded by ERR2221118.contigs.RAST.CDS.3570.

Oxidative phosphorylation
- H2O + Diphosphate => H+ + 2 phosphate in the cytoplasm. Inorganic Diphosphatase (EC 3.6.1.1), encoded by ERR2221118.contigs.RAST.CDS.5147 or ERR2221118.contigs.RAST.CDS.1206.

Lipoate metabolism
- ATP + Lipoate <=> lipoyl-AMP(1-) + Diphosphate in the cytoplasm. RE1944 (EC 2.3.1.65), encoded by ERR2221118.contigs.RAST.CDS.4966 or ERR2221118.contigs.RAST.CDS.4965 or ERR2221118.contigs.RAST.CDS.920.

Selenoamino acid metabolism
- ATP + H2O + Selenide => AMP + phosphate + Selenophosphate in the cytoplasm. Selenophosphate Synthase (EC 2.7.9.3), encoded by ERR2221118.contigs.RAST.CDS.3753.